A KEGG organism pathway
Organism: Cryptococcus deuterogattii (Eukaryotes > Fungi > Basidiomycetes > Tremellomycetes)
The steps and any description are KEGG's general ones. This genome's genes are matched to them by orthology.

## Interactions and regulation (reference wiring, genes placed by orthology)
- CNBG_0276 [KRAS]/CNBG_5602 [KRAS] activates CNBG_1508 [PKA]/CNBG_2882 [PKA].
- CNBG_1508 [PKA]/CNBG_2882 [PKA] indirectly inhibits CNBG_4675 [ULK2] and CNBG_1152 [ATG13] by phosphorylation.
- CNBG_1152 [ATG13] activates CNBG_5852 [ATG9] and CNBG_4675 [ULK2].
- CNBG_4675 [ULK2] activates CNBG_5852 [ATG9] and CNBG_6113 [ATG2] by phosphorylation.
- CNBG_6113 [ATG2] activates CNBG_5852 [ATG9] and CNBG_3984 [WIPI1_2].
- CNBG_5852 [ATG9] binds CNBG_2644 [ATG27] and CNBG_5944 [ATG11].
- CNBG_5852 [ATG9] activates CNBG_3984 [WIPI1_2].
- CNBG_0250 [RAPTOR]/CNBG_0639 [RAPTOR] binds CNBG_9193 [MTOR].
- CNBG_4817 [MLST8] binds CNBG_9193 [MTOR].
- The complex of CNBG_4675 [ULK2] + CNBG_2001 [SNF1] + CNBG_0191 [SAK1] activates CNBG_2001 [SNF1] by phosphorylation.
- CNBG_2001 [SNF1] indirectly activates CNBG_4675 [ULK2].
- CNBG_2848 [ACTR2] group (CNBG_2848 [ACTR2], CNBG_5965 [ACTR3], CNBG_0253 [ARPC5], CNBG_0715 [ARPC4], CNBG_5606 [ARPC3], CNBG_1668 [ARPC1A_B], CNBG_5243 [ARPC2]) activates CNBG_5944 [ATG11].
- CNBG_1190 [SPT]/CNBG_3951 [SPT] inhibits the complex of CNBG_0250 [RAPTOR]/CNBG_0639 [RAPTOR] + CNBG_9193 [MTOR] + CNBG_4817 [MLST8].
- The complex of CNBG_0250 [RAPTOR]/CNBG_0639 [RAPTOR] + CNBG_9193 [MTOR] + CNBG_4817 [MLST8] activates CNBG_5142 [SCH9] by phosphorylation.
- The complex of CNBG_0250 [RAPTOR]/CNBG_0639 [RAPTOR] + CNBG_9193 [MTOR] + CNBG_4817 [MLST8] inhibits CNBG_1152 [ATG13] by phosphorylation.
- CNBG_5142 [SCH9] inhibits CNBG_2556 [MAPK7] and CNBG_3665 [RIM15].
- CNBG_2556 [MAPK7] inhibits CNBG_1508 [PKA]/CNBG_2882 [PKA] by phosphorylation.
- The complex of CNBG_4880 [EIF2AK4] + CNBG_9251 [EIF2S1] + CNBG_0250 [RAPTOR]/CNBG_0639 [RAPTOR] + CNBG_9193 [MTOR] + CNBG_4817 [MLST8] inhibits CNBG_4880 [EIF2AK4] by phosphorylation.
- CNBG_4880 [EIF2AK4] activates CNBG_9251 [EIF2S1] by phosphorylation.
- The complex of CNBG_0238 [IGBP1] + CNBG_0250 [RAPTOR]/CNBG_0639 [RAPTOR] + CNBG_9193 [MTOR] + CNBG_4817 [MLST8] + CNBG_5321 [PPP2C] activates CNBG_0238 [IGBP1] by phosphorylation.
- CNBG_0238 [IGBP1] activates CNBG_5321 [PPP2C].
- CNBG_5321 [PPP2C] indirectly inhibits CNBG_4675 [ULK2] by dephosphorylation.
- CNBG_5660 [TIPRL] inhibits CNBG_0238 [IGBP1].
- CNBG_3308 [BECN] binds CNBG_9144 [PIK3C3].
- CNBG_9144 [PIK3C3] activates 1-Phosphatidyl-D-myo-inositol by phosphorylation.
- CNBG_4971 [IPMK] indirectly inhibits 1-Phosphatidyl-1D-myo-inositol 3-phosphate.
- 1-Phosphatidyl-1D-myo-inositol 3-phosphate activates CNBG_3984 [WIPI1_2].
- CNBG_3110 [PIK3R4] activates CNBG_9144 [PIK3C3].
- CNBG_1514 [MTMR6_7_8] activates 1-Phosphatidyl-1D-myo-inositol 3-phosphate by dephosphorylation.
- CNBG_3544 [IP6K] indirectly inhibits 1-Phosphatidyl-1D-myo-inositol 3-phosphate.
- CNBG_2532 [ATG7] activates CNBG_5369 [ATG12] and CNBG_1122 [GABARAP].
- CNBG_4953 [ATG5] binds CNBG_5369 [ATG12].
- The complex of CNBG_5369 [ATG12] + CNBG_4953 [ATG5] indirectly activates CNBG_1122 [GABARAP].
- The complex of CNBG_5369 [ATG12] + CNBG_4953 [ATG5] activates CNBG_3760 [ATG3].
- CNBG_3760 [ATG3] activates CNBG_1122 [GABARAP].
- CNBG_3127 [ATG4] activates CNBG_1122 [GABARAP].
- CNBG_3127 [ATG4] inhibits the complex of Phosphatidylethanolamine + CNBG_1122 [GABARAP].

## Genes
- CNBG_0276: Ras-like protein [K07827]
- CNBG_5602: Ras family other [K07827]
- CNBG_1508: AGC/PKA protein kinase [K04345; EC 2.7.11.11]
- CNBG_2882: AGC/PKA protein kinase [K04345; EC 2.7.11.11]
- CNBG_0191: CAMKK protein kinase [K21157; EC 2.7.11.1]
- CNBG_2001: CAMK/CAMKL/AMPK protein kinase [K12761; EC 2.7.11.1]
- CNBG_4675: ULK/ULK protein kinase [K08269; EC 2.7.11.1]
- CNBG_1152: uncharacterized protein [K08331]
- CNBG_5852: autophagy-like protein 9 [K17907]
- CNBG_6113: uncharacterized protein [K17906]
- CNBG_3984: autophagy-like protein 18 Atg18 [K17908]
- CNBG_2644: uncharacterized protein [K21141]
- CNBG_5944: uncharacterized protein [K08330]
- CNBG_2848: actin binding protein [K17260]
- CNBG_5965: actin binding protein [K18584]
- CNBG_1668: uncharacterized protein [K05757]
- CNBG_5243: arp2/3 complex 34 kDa subunit [K05758]
- CNBG_5606: arp2/3 complex 21 kDa subunit [K05756]
- CNBG_0715: ARP2/3 complex 20 kDa subunit [K05755]
- CNBG_0253: arp2/3 complex 16 kDa subunit [K05754]
- CNBG_5142: AGC/AKT protein kinase [K19800; EC 2.7.11.1]
- CNBG_2556: CMGC/MAPK protein kinase [K04464; EC 2.7.11.24]
- CNBG_1190: serine palmitoyltransferase [K00654; EC 2.3.1.50]
- CNBG_3951: serine palmitoyltransferase [K00654; EC 2.3.1.50]
- CNBG_0250: dRaptor [K07204]
- CNBG_0639: WD-repeat protein mip1 [K07204]
- CNBG_9193: atypical/PIKK/FRAP protein kinase [K07203; EC 2.7.11.1]
- CNBG_4817: G protein beta subunit-like protein [K08266]
- CNBG_0238: uncharacterized protein [K17606]
- CNBG_5321: serine/threonine-protein phosphatase PP2A catalytic subunit [K04382; EC 3.1.3.16]
- CNBG_5660: uncharacterized protein [K17607]
- CNBG_3665: uncharacterized protein [K12767; EC 2.7.11.36]
- CNBG_4880: PEK/GCN2 protein kinase [K16196; EC 2.7.11.1]
- CNBG_9251: translation initiation factor 2 subunit 1 [K03237]
- CNBG_2512: CMGC/CDK/CDK5 protein kinase [K06655; EC 2.7.11.22]
- CNBG_1122: microtubule binding protein [K08341]
- CNBG_3308: beclin 1 [K08334]
- CNBG_3110: VPS15 protein kinase [K08333; EC 2.7.11.1]
- CNBG_9144: phosphatidylinositol 3-kinase [K00914; EC 2.7.1.137]
- CNBG_4971: uncharacterized protein [K00915; EC 2.7.1.140, 2.7.1.151]
- CNBG_3544: inositol hexaphosphate kinase 1 [K07756; EC 2.7.4.21]
- CNBG_1514: myotubularin [K18083; EC 3.1.3.64, 3.1.3.95]
- CNBG_5369: ubiquitin-like protein ATG12 [K08336]
- CNBG_2532: ubiquitin-like modifier-activating enzyme ATG7 [K08337]
- CNBG_4953: autophagy protein 5 [K08339]
- CNBG_3760: uncharacterized protein [K08343]
- CNBG_3127: cysteine protease ATG4 [K08342; EC 3.4.22.-]
- CNBG_3114: uncharacterized protein [K08502]
- CNBG_2293: vesicle transport through interaction with t-SNAREs 1 [K08493]
- CNBG_3175: prenylated SNARE protein Ykt6p [K08516]
- CNBG_1963: vesicle-fusing ATPase [K06027; EC 3.6.4.6]
- CNBG_2649: alpha-soluble NSF attachment protein [K15296]
- CNBG_3206: RAB small monomeric GTPase [K07897; EC 3.6.5.2]
- CNBG_0553: vacuolar fusion protein MON1 [K20195]
- CNBG_5082: vacuolar membrane protein [K20179]
- CNBG_6118: vacuolar protein sorting-associated protein [K20180]
- CNBG_3832: uncharacterized protein [K20181]
- CNBG_4080: ATP-binding protein [K20182]
- CNBG_0353: uncharacterized protein [K20177]
- CNBG_1893: uncharacterized protein [K20178]
- CNBG_4457: uncharacterized protein [K20183]
- CNBG_2757: vacuolar protein sorting 41 [K20184]
- CNBG_9010: uncharacterized protein [K12479]
- CNBG_1355: saccharopepsin [K01381; EC 3.4.23.25]
- CNBG_4614: uncharacterized protein [K01381; EC 3.4.23.25]
- CNBG_1027: cerevisin [K01336; EC 3.4.21.48, 3.4.21.-]
- CNBG_3840: lipase [K17900; EC 3.1.1.3]
- CNBG_1612: UMF1 family MFS transporter [K06902]
- CNBG_5895: solute carrier family 36 (proton-coupled amino acid transporter) [K14209]

The pathway described above: Autophagy - yeast - Cryptococcus deuterogattii
KEGG pathway cdeu04138
Class: Cellular Processes > Transport and catabolism
